# Teichoic acid biosynthesis - Vibrio ruber
KEGG pathway vru00552
Organism: Vibrio ruber (Prokaryotes > Bacteria > other Gammaproteobacteria > Vibrio)
The steps and any description are KEGG's general ones. This genome's genes are matched to them by orthology.
Class: Metabolism > Glycan biosynthesis and metabolism

Reactions
* di-trans,poly-cis-Undecaprenyl diphosphate => di-trans,poly-cis-Undecaprenyl phosphate. di-trans,poly-cis-Undecaprenyl diphosphate + H2O <=> di-trans,poly-cis-Undecaprenyl phosphate + Orthophosphate (R05627, EC 3.6.1.27). Catalysed by undecaprenyl-diphosphatase: RND59_09165; undecaprenyl-diphosphatase: RND59_03770.
* UDP-N-acetyl-alpha-D-glucosamine => UDP-2-acetamido-4-dehydro-2,6-dideoxyglucose. UDP-N-acetyl-alpha-D-glucosamine <=> UDP-2-acetamido-4-dehydro-2,6-dideoxyglucose + H2O (R10266, EC 4.2.1.135). Catalysed by UDP-N-acetylglucosamine 4,6-dehydratase: RND59_05150.
